Organism: Brassica napus
Source: MapMan bin assignment (PLAZA 5.0)

Genes assigned to this bin (6):
C02p52870, A06p42030, C02p53050, C02p53070, A02p34570, C07p35450

MapMan bin: RNA processing > RNA modification > tRNA methylation > TRM11-TRM112 tRNA guanosine-methyltransferase complex > component TRM11
Identifier: 16.5.7.5.1
Parent bin: RNA processing > RNA modification > tRNA methylation > TRM11-TRM112 tRNA guanosine-methyltransferase complex
